# Vesicle trafficking > endocytic trafficking > ESCRT-mediated sorting > ESCRT-III complex > component VPS24

Organism: Arabidopsis thaliana
Source: MapMan bin assignment (MapMan store resource 532)

Genes assigned to this bin (2):
- VPS24.1 (SNF7 family protein)
- VPS24.2 (SNF7 family protein)

Identifier: 22.3.1.3.4
Parent bin: Vesicle trafficking > endocytic trafficking > ESCRT-mediated sorting > ESCRT-III complex
